A KEGG organism pathway
Organism: Corynebacterium atypicum (Prokaryotes > Bacteria > Actinomycetota > Corynebacterium)
Genes are placed on KEGG's reference pathway by orthology. The organism may not use every step.

Reaction sequence 1:
(1) UDP => dUDP. dUDP + Thioredoxin disulfide + H2O <=> Thioredoxin + UDP (R02018, EC 1.17.4.1). Catalysed by ribonucleoside-diphosphate reductase alpha chain: CATYP_08530; ribonucleoside-diphosphate reductase beta chain: CATYP_08520, CATYP_08570.
(2) dUDP <=> dUTP. ATP + dUDP <=> ADP + dUTP (R02331, EC 2.7.4.6). Catalysed by nucleoside-diphosphate kinase: CATYP_08110.
(3) dUTP => dUMP. dUTP + H2O <=> dUMP + Diphosphate (R02100, EC 3.6.1.23). Catalysed by dUTP diphosphatase: CATYP_04515.
(4) dUMP => dTMP. dUMP + 5,10-Methylenetetrahydrofolate <=> Dihydrofolate + dTMP (R02101, EC 2.1.1.45). Catalysed by thymidylate synthase: CATYP_03205. Alternatively: 5,10-Methylenetetrahydrofolate + dUMP + NADPH + H+ <=> Tetrahydrofolate + dTMP + NADP+ (R06613, EC 2.1.1.148). Catalysed by thymidylate synthase (FAD): CATYP_04235.
(5) dTMP => dTDP. ATP + dTMP <=> ADP + dTDP (R02094, EC 2.7.4.9). Catalysed by dTMP kinase: CATYP_02755.
(6) dTDP <=> dTTP. ATP + dTDP <=> ADP + dTTP (R02093, EC 2.7.4.6). Catalysed by nucleoside-diphosphate kinase: CATYP_08110.

Reaction sequence 2:
(1) ADP => dADP. dADP + Thioredoxin disulfide + H2O <=> Thioredoxin + ADP (R02017, EC 1.17.4.1). Catalysed by ribonucleoside-diphosphate reductase alpha chain: CATYP_08530; ribonucleoside-diphosphate reductase beta chain: CATYP_08520, CATYP_08570.
(2) dADP => dATP. ATP + dADP <=> ADP + dATP (R01137, EC 2.7.4.6). Catalysed by nucleoside-diphosphate kinase: CATYP_08110.
(3) New starting compound: GDP => dGDP. dGDP + Thioredoxin disulfide + H2O <=> GDP + Thioredoxin (R02019, EC 1.17.4.1). Catalysed by ribonucleoside-diphosphate reductase alpha chain: CATYP_08530; ribonucleoside-diphosphate reductase beta chain: CATYP_08520, CATYP_08570.
(4) dGDP => dGTP. ATP + dGDP <=> ADP + dGTP (R01857, EC 2.7.4.6). Catalysed by nucleoside-diphosphate kinase: CATYP_08110.
(5) New starting compound: CDP => dCDP. dCDP + Thioredoxin disulfide + H2O <=> Thioredoxin + CDP (R02024, EC 1.17.4.1). Catalysed by ribonucleoside-diphosphate reductase alpha chain: CATYP_08530; ribonucleoside-diphosphate reductase beta chain: CATYP_08520, CATYP_08570.
(6) dCDP <=> dCTP. ATP + dCDP <=> ADP + dCTP (R02326, EC 2.7.4.6). Catalysed by nucleoside-diphosphate kinase: CATYP_08110.
(7) New starting compound: UDP => dUDP. Reaction R02018 (CATYP_08530, CATYP_08520, CATYP_08570), as in step 1 of reaction sequence 1.
(8) dUDP <=> dUTP. Reaction R02331 (CATYP_08110), as in step 2 of reaction sequence 1.

Reaction sequence 3:
(1) L-Glutamine => Carbamoyl phosphate. 2 ATP + L-Glutamine + HCO3- + H2O <=> 2 ADP + Orthophosphate + L-Glutamate + Carbamoyl phosphate (R00575, EC 6.3.5.5). Catalysed by carbamoyl-phosphate synthase large subunit: carB (CATYP_04870); carbamoyl-phosphate synthase small subunit: CATYP_04865.
(2) Carbamoyl phosphate => N-Carbamoyl-L-aspartate. Carbamoyl phosphate + L-Aspartate <=> Orthophosphate + N-Carbamoyl-L-aspartate (R01397, EC 2.1.3.2). Catalysed by aspartate carbamoyltransferase catalytic subunit: CATYP_04855.
(3) N-Carbamoyl-L-aspartate <=> (S)-Dihydroorotate. (S)-Dihydroorotate + H2O <=> N-Carbamoyl-L-aspartate (R01993, EC 3.5.2.3). Catalysed by dihydroorotase: pyrC (CATYP_04860).
(4) (S)-Dihydroorotate <=> Orotate. (S)-Dihydroorotate + Quinone <=> Orotate + Hydroquinone (R01868, EC 1.3.5.2). Catalysed by dihydroorotate dehydrogenase: CATYP_05180.
(5) Orotate + 5-Phospho-alpha-D-ribose 1-diphosphate <=> Orotidine 5'-phosphate. Orotidine 5'-phosphate + Diphosphate <=> Orotate + 5-Phospho-alpha-D-ribose 1-diphosphate (R01870, EC 2.4.2.10). Catalysed by orotate phosphoribosyltransferase: CATYP_09365.
(6) Orotidine 5'-phosphate => UMP. Orotidine 5'-phosphate <=> UMP + CO2 (R00965, EC 4.1.1.23). Catalysed by orotidine-5'-phosphate decarboxylase: CATYP_04875.

Reaction sequence 4 (genes listed for only part of it):
(1) UMP <=> UDP. ATP + UMP <=> ADP + UDP (R00158, EC 2.7.4.22). Catalysed by uridylate kinase: pyrH (CATYP_04075).
(2) UDP <=> UTP. ATP + UDP <=> ADP + UTP (R00156, EC 2.7.4.6). Catalysed by nucleoside-diphosphate kinase: CATYP_08110.
(3) UTP => CTP. Reaction R00571 or R00573. No gene is listed for this step.
(4) CTP <=> CDP. ATP + CDP <=> ADP + CTP (R00570, EC 2.7.4.6). Catalysed by nucleoside-diphosphate kinase: CATYP_08110.

Further reactions:
Uracil => UMP. UMP + Diphosphate <=> Uracil + 5-Phospho-alpha-D-ribose 1-diphosphate (R00966, EC 2.4.2.9). Catalysed by uracil phosphoribosyltransferase: CATYP_02565; pyrimidine operon attenuation protein / uracil phosphoribosyltransferase: CATYP_04850.
UMP => Uridine. UMP + H2O <=> Uridine + Orthophosphate (R00963, EC 3.1.3.5). Catalysed by 5'-nucleotidase: CATYP_07695.
dUMP => dUDP. ATP + dUMP <=> ADP + dUDP (R02098, EC 2.7.4.9). Catalysed by dTMP kinase: CATYP_02755.
dUMP => Deoxyuridine. dUMP + H2O <=> Deoxyuridine + Orthophosphate (R02102, EC 3.1.3.5). Catalysed by 5'-nucleotidase: CATYP_07695.
Deoxyuridine <=> Uracil. Deoxyuridine + Orthophosphate <=> Uracil + 2-Deoxy-D-ribose 1-phosphate (R02484, EC 2.4.2.4). Catalysed by thymidine phosphorylase: CATYP_03945.
dTMP => Thymidine. dTMP + H2O <=> Thymidine + Orthophosphate (R01569, EC 3.1.3.5). Catalysed by 5'-nucleotidase: CATYP_07695.
Thymidine <=> Thymine + 2-Deoxy-D-ribose 1-phosphate. Thymidine + Orthophosphate <=> Thymine + 2-Deoxy-D-ribose 1-phosphate (R01570, EC 2.4.2.4). Catalysed by thymidine phosphorylase: CATYP_03945.
dTTP => dTMP. dTTP + H2O <=> dTMP + Diphosphate (R11323, EC 3.6.1.-). Catalysed by nucleoside triphosphate pyrophosphatase: CATYP_02630.
UTP => UMP. UTP + H2O <=> UMP + Diphosphate (R00662, EC 3.6.1.-). Catalysed by nucleoside triphosphate pyrophosphatase: CATYP_02630.
UTP => dUTP. UTP + Formate <=> dUTP + CO2 + H2O (R11635, EC 1.1.98.6). Catalysed by ribonucleoside-triphosphate reductase (formate): CATYP_08350.
CTP => CMP. CTP + H2O <=> CMP + Diphosphate (R00515, EC 3.6.1.-). Catalysed by nucleoside triphosphate pyrophosphatase: CATYP_02630.
CMP => Cytidine. CMP + H2O <=> Cytidine + Orthophosphate (R00511, EC 3.1.3.5). Catalysed by 5'-nucleotidase: CATYP_07695.
dCMP => Deoxycytidine. dCMP + H2O <=> Deoxycytidine + Orthophosphate (R01664, EC 3.1.3.5). Catalysed by 5'-nucleotidase: CATYP_07695.
2'-Deoxy-5-hydroxymethylcytidine-5'-diphosphate => 2'-Deoxy-5-hydroxymethylcytidine-5'-triphosphate. 2'-Deoxy-5-hydroxymethylcytidine-5'-diphosphate + ATP <=> 2'-Deoxy-5-hydroxymethylcytidine-5'-triphosphate + ADP (R00139, EC 2.7.4.6). Catalysed by nucleoside-diphosphate kinase: CATYP_08110.
dCTP => dUTP. dCTP + H2O <=> dUTP + Ammonia (R02325, EC 3.5.4.13). Catalysed by dCTP deaminase: CATYP_09535.
CTP => dCTP. CTP + Formate <=> dCTP + CO2 + H2O (R11636, EC 1.1.98.6). Catalysed by ribonucleoside-triphosphate reductase (formate): CATYP_08350.

Compounds on the reference map, across all species:
UDP; DNA; RNA; CMP; CTP; L-Glutamine; UTP; Urea; beta-Alanine; UMP; Uracil; CDP; 5-Phospho-alpha-D-ribose 1-diphosphate; Carbamoyl phosphate; Thymine; Thymidine; 3-Oxopropanoate; dCMP; Orotate; Uridine; (S)-Dihydroorotate; dTDP; dTMP; dUMP; Cytosine; Malonate; 5,6-Dihydrouracil; N-Carbamoyl-L-aspartate; dCTP; dTTP; dUTP; Cytidine; Deoxyuridine; 2-Deoxy-D-ribose 1-phosphate; dCDP; Barbiturate; Deoxycytidine; 3',5'-Cyclic CMP; 3-Hydroxypropanoate; Orotidine 5'-phosphate; Pseudouridine 5'-phosphate; (R)-3-Amino-2-methylpropanoate; dUDP; 3'-UMP; Carbamate; Pseudouridine; Methylmalonate; 2',3'-Cyclic CMP; 2',3'-Cyclic UMP; 5-Methylcytosine; 3-Ureidopropionate; 5-Hydroxymethyldeoxycytidylate; 5-Methylbarbiturate; 3'-CMP; P1,P4-Bis(5'-uridyl) tetraphosphate; 2'-Deoxy-5-hydroxymethylcytidine-5'-diphosphate; 2'-Deoxy-5-hydroxymethylcytidine-5'-triphosphate; 3-Oxo-3-ureidopropanoate; (Z)-3-Ureidoacrylate peracid; (Z)-3-Peroxyaminoacrylate; Aminoacrylate; Ureidoacrylate; 3-Oxo-3-ureidoisobutyrate; (R)-5,6-Dihydrothymine; (R)-3-Ureidoisobutyrate; 3',5'-Cyclic UMP

Name of this pathway: Pyrimidine metabolism - Corynebacterium atypicum
KEGG pathway cax00240
Class: Metabolism > Nucleotide metabolism

Modules complete in this genome:
Deoxyribonucleotide biosynthesis, ADP/GDP/CDP/UDP => dATP/dGTP/dCTP/dUTP (M00053)
Pyrimidine deoxyribonucleotide biosynthesis, UDP => dTTP (M00938)

Related pathways:
Pentose phosphate pathway; Arginine biosynthesis; Alanine, aspartate and glutamate metabolism; Valine, leucine and isoleucine degradation; beta-Alanine metabolism
